# Esm1
Organism: Rattus norvegicus (translated from human by orthology)
Identifier: P97682
Protein name: Endothelial cell-specific molecule 1

Regulation collected from pathway and interaction resources:
1. Hhex acts on Esm1 [SPIKE; PMID 16764824]
2. Signalling regulators without a cited paper, each activates Esm1: Herpud1 [Wang]
3. Binding partners, no direction known: Itgb2 [HPRD, SPIKE; PMID 11544294, 16189514]